Organism: Beta vulgaris subsp. vulgaris
Source: MapMan bin assignment (MapMan store resource 534)

Genes assigned to this bin (10):
bv4_092360_kowi bv4_094070_gkmm bv5_098060_ztie bv9_203410_hcfp bv9_203420_utym bv9_203430_mazy bv9_203440_sggq bv9_203450_hpcm bv9_203460_xdxr bv9_203480_zcqk

MapMan bin: Solute transport > carrier-mediated transport > MFS superfamily > OCT family > organic cation transporter (OCT)
Identifier: 24.2.2.3.2
Parent bin: Solute transport > carrier-mediated transport > MFS superfamily > OCT family
